caffeoylglucarate biosynthesis

Organism: Citrus sinensis
Source: SweetorangeCyc enzyme list, placed on PMN pathways by enzyme name (computationally predicted pathway/genome database)

Steps:
1. trans-caffeate + coenzyme A + ATP => (E)-caffeoyl-CoA + AMP + diphosphate (EC 6.2.1.12; RXN-1126)
   no enzyme is linked to this step in the database
2. (E)-caffeoyl-CoA + L-quinate <=> chlorogenate + coenzyme A (EC 2.3.1; RXN-2622)
   no enzyme is linked to this step in the database
3. D-glucarate + chlorogenate => 2-O-caffeoylglucarate + L-quinate (EC 2.3.1.98; 2.3.1.98-RXN)
   enzyme: chlorogenic acid:glucaric acid O-caffeoyltransferase, encoded by ORANGE1.1G047993M.G

Genes (1): ORANGE1.1G047993M.G

Identifier: PWY-6673
Pathway class: Phenylpropanoid Derivative Biosynthesis
Linked pathways: trans-caffeate -> phenylpropanoid biosynthesis, initial reactions
Evidence in the reference record: computational

Summary (from the reference record of this pathway):
In Solanum lycopersicum cotyledons, the major intermediates of phenylpropanoid metabolism are chlorogenic acid and 2-O-caffeoylglucarate. In quantitative analysis these two compounds appear to be in a precursor-product relation. Protein extracts of tomato cotyledons were able to catalyze the formation of caffeoylglucaric acid when chlorogenic acid was supplied as the acyl donor [PMID 16665274]. Glucaric acid is the oxidation product of glucose and 2-O-caffeoylglucarate is the acylated product. The biosynthesis of the hydrocinnamic acid esters has for long been thought be similar to the caffeic acid ester, the chlorogenic acid. Alternate routes of enzymic synthesis are being pursued such as the possibility of chlorogenic acid acting as an acyl donor molecule for caffeoyltransferases [PMID 16667263]. Leaves of Solanum lycopersicum plants accumulate caffeate esters with quinate, glucarate and galactarate. These esters are formed by the action of three enzymes; caffeate CoA ligase, caffeoyl-CoA quinate caffeoyltransferase and chlorogenate-glucarate caffeoyltransferase as shown in the above pathway [PMID 20880851].
